Polypeptide chain elongation in Oidiodendron maius Zn

Class: Protein biosynthesis. Proteins placed by automatic annotation (unreviewed entries).

Member. Genes: OIDMADRAFT_165102 (A0A0C3DEX1)
  ATP + H2O = ADP + phosphate + H(+) [RHEA:13065]
Other members. Genes: MEF1 (OIDMADRAFT_162500, A0A0C3CTM6)
